A KEGG organism pathway
Organism: Deinococcus grandis (Prokaryotes > Bacteria > Deinococcota > Deinococcus)
Projected from a reference pathway through KEGG orthologs, so not all of it need apply to this organism.

Reaction sequence 1
1. Acetyl-CoA <=> Acetyl phosphate. Acetyl-CoA + Orthophosphate <=> CoA + Acetyl phosphate (R00230, EC 2.3.1.8). Catalysed by phosphate acetyltransferase: pta (DEGR_30430).
2. Acetyl phosphate <=> Acetate. ATP + Acetate <=> ADP + Acetyl phosphate (R00315, EC 2.7.2.1). Catalysed by acetate kinase: ackA (DEGR_30420).

Reaction sequence 2 (genes listed for only part of it)
1. Acetyl-CoA => Pyruvate. Reaction R01196 or R10866. No gene is listed for this step.
2. Pyruvate => Phosphoenolpyruvate. ATP + Pyruvate + H2O <=> AMP + Phosphoenolpyruvate + Orthophosphate (R00199, EC 2.7.9.2). Catalysed by pyruvate, water dikinase: ppsA_1 (DEGR_08580), ppsA_2 (DEGR_35840).
3. Phosphoenolpyruvate => Oxaloacetate. Orthophosphate + Oxaloacetate <=> H2O + Phosphoenolpyruvate + CO2 (R00345, EC 4.1.1.31). Catalysed by phosphoenolpyruvate carboxylase: ppc (DEGR_07820).
4. Oxaloacetate => (S)-Malate. (S)-Malate + NAD+ <=> Oxaloacetate + NADH + H+ (R00342, EC 1.1.1.37). Catalysed by malate dehydrogenase: mdh (DEGR_05720).
5. (S)-Malate <=> Fumarate. (S)-Malate <=> Fumarate + H2O (R01082, EC 4.2.1.2). Catalysed by fumarate hydratase, class II: fumC (DEGR_32010).
6. Fumarate <=> Succinate. Quinone + Succinate <=> Hydroquinone + Fumarate (R02164, EC 1.3.5.1). Catalysed by succinate dehydrogenase flavoprotein subunit: DEGR_10960; succinate dehydrogenase iron-sulfur subunit: sdhB (DEGR_10950); succinate dehydrogenase cytochrome b subunit: DEGR_10980; succinate dehydrogenase membrane anchor subunit: DEGR_10970.
7. Succinate => Succinyl-CoA. ATP + Succinate + CoA <=> ADP + Orthophosphate + Succinyl-CoA (R00405, EC 6.2.1.5). Catalysed by succinyl-CoA synthetase alpha subunit: DEGR_15770; succinyl-CoA synthetase beta subunit: sucC (DEGR_15760).
8. Succinyl-CoA => 2-Oxoglutarate. Reaction R01197. No gene is listed for this step.
9. 2-Oxoglutarate => Isocitrate. Isocitrate + NADP+ <=> 2-Oxoglutarate + CO2 + NADPH + H+ (R00267, EC 1.1.1.42). Catalysed by isocitrate dehydrogenase: leuB_1 (DEGR_09890), DEGR_13710.
10. Isocitrate => cis-Aconitate. Isocitrate <=> cis-Aconitate + H2O (R01900, EC 4.2.1.3). Catalysed by aconitate hydratase A / 2-methylisocitrate dehydratase: acn (DEGR_09930).
11. cis-Aconitate => Citrate. Citrate <=> cis-Aconitate + H2O (R01325, EC 4.2.1.3). Catalysed by aconitate hydratase A / 2-methylisocitrate dehydratase: acn.
12. Citrate => (3S)-Citryl-CoA. Reaction R01322. No gene is listed for this step.
13. (3S)-Citryl-CoA => Oxaloacetate + Acetyl-CoA. Reaction R00354. No gene is listed for this step.

Further reactions
Acetyl-CoA => Malonyl-CoA. ATP + Acetyl-CoA + HCO3- <=> ADP + Orthophosphate + Malonyl-CoA (R00742, EC 6.4.1.2). Catalysed by acetyl-CoA carboxylase, biotin carboxylase subunit: DEGR_26270; acetyl-CoA carboxylase carboxyl transferase subunit alpha: accA (DEGR_28910); acetyl-CoA carboxylase carboxyl transferase subunit beta: accD (DEGR_28920); acetyl-CoA carboxylase biotin carboxyl carrier protein: DEGR_26260.
(S)-Methylmalonyl-CoA => (R)-Methylmalonyl-CoA. (R)-Methylmalonyl-CoA <=> (S)-Methylmalonyl-CoA (R02765, EC 5.1.99.1). Catalysed by methylmalonyl-CoA/ethylmalonyl-CoA epimerase: DEGR_17240.
(R)-Methylmalonyl-CoA <=> Succinyl-CoA (R00833, EC 5.4.99.2). Catalysed by methylmalonyl-CoA mutase: DEGR_09550; methylmalonyl-CoA mutase, N-terminal domain: DEGR_12580; methylmalonyl-CoA mutase, C-terminal domain: DEGR_07000.
Acetoacetyl-CoA => Acetyl-CoA. 2 Acetyl-CoA <=> CoA + Acetoacetyl-CoA (R00238, EC 2.3.1.9). Catalysed by acetyl-CoA C-acetyltransferase: DEGR_08290, DEGR_17860.
10-Formyltetrahydrofolate => 5,10-Methenyltetrahydrofolate. 5,10-Methenyltetrahydrofolate + H2O <=> 10-Formyltetrahydrofolate + H+ (R01655, EC 3.5.4.9). Catalysed by methylenetetrahydrofolate dehydrogenase (NADP+) / methenyltetrahydrofolate cyclohydrolase: folD_1 (DEGR_14970), folD_2 (DEGR_18400).
5,10-Methenyltetrahydrofolate => 5,10-Methylenetetrahydrofolate. 5,10-Methylenetetrahydrofolate + NADP+ <=> 5,10-Methenyltetrahydrofolate + NADPH (R01220, EC 1.5.1.5). Catalysed by methylenetetrahydrofolate dehydrogenase (NADP+) / methenyltetrahydrofolate cyclohydrolase: folD_1, folD_2.
Acetate => Acetyl-CoA. ATP + Acetate + CoA <=> AMP + Diphosphate + Acetyl-CoA (R00235, EC 6.2.1.1). Catalysed by acetyl-CoA synthetase: DEGR_26090, acsA (DEGR_26300), DEGR_30500.

Name of this pathway: Carbon fixation pathways in prokaryotes - Deinococcus grandis
KEGG pathway dga00720
Class: Metabolism > Energy metabolism

Carbon fixation is an important pathway for autotrophs living in various environments. Plants and cyanobacteria fix CO2 as organic compounds using solar energy mainly by the reductive pentose phosphate cycle (also called Calvin cycle, Calvin-Benson cycle, or Calvin-Benson-Bassham cycle). There are, at least, five additional carbon fixation pathways known to exist in autotrophic bacteria and archaea, which differ in reducing compounds, energy source, and oxygen sensitivity of enzymes. (i) The reductive citric acid cycle (Arnon-Buchanan cycle) is found in microaerophiles and anaerobes, such as green sulfur bacteria. In one complete turn of this cycle, four molecules of CO2 are fixed by the enzymes that are sensitive to oxygen, resulting in the production of one molecule of oxaloacetate, which is itself an intermediate of the cycle. (ii) The reductive acetyl-CoA pathway (Wood-Ljungdahl pathway) is found in strictly anaerobic bacteria and archaea (Proteobacteria, Planctomycetes, Spirochaetes, and Euryarchaeota), some of which are methane-forming. A bifunctional enzyme, carbon monoxide dehydrogenase/acetyl-CoA synthase, catalyzes the reactions from CO2 to CO and from CO2 to a methyl group, and then to generate acetyl-CoA. (iii) The 3-hydroxypropionate bicycle is found in some green non-sulphur bacteria of the family Chloroflexaceae. In one complete turn of this bicycle, three molecules of bicarbonate are converted into one molecule of pyruvate. In addition, this bicycle provides the secondary benefit of useful intermediates for biosynthesis: acetyl-CoA, glyoxylate, and succinyl-CoA. (iv) The hydroxypropionate-hydroxybutyrate cycle is found in aerobic Crenarchaeota, Acidianus, Metallosphaera, and Sulfolobales. Some of the intermediates and the carboxylation reactions are the same as in the 3-hydroxypropionate bicycle. One complete turn of this cycle generates two molecules of acetyl-CoA, one of which is reutilized in the the cycle and the other is removed for cell material biosynthesis. (v) The dicarboxylate-hydroxybutyrate cycle was named after its intermediates: succinate (a kind of dicarboxylate) and hydroxybutyrate. This cycle has been found only in Ignicoccus hospitals, a strictly anaerobic hyperthermophilic archaea. Recent genome study suggests that this cycle may exist in Desulfurococcales (to which Ignicoccus belongs) and Thermoproteales (a taxon close to the origin of archaea). The first half of the cycle, from acetyl-CoA to succinate-CoA, corresponds to the reductive citric acid cycle and the latter half of the cycle, from succinate-CoA to two molecules of acetyl-CoA, corresponds to the hydroxypropionate-hydroxybutyrate cycle.

Modules complete in this genome
Phosphate acetyltransferase-acetate kinase pathway, acetyl-CoA => acetate (M00579)
